Clusters of the STRING functional association network
Organism: Ophiocordyceps sp. camponotileonardi

Mostly uncharacterized, incl. Stimuli-sensing channels, and Rad60/SUMO-like domain: CP532_0405 (C3H1-type domain-containing protein); CP532_0116 (Uncharacterized protein); CP532_2022 (Uncharacterized protein); CP532_6031 (Uncharacterized protein); CP532_5187 (Uncharacterized protein); CP532_6556 (Chromo domain-containing protein); CP532_4789 (Uncharacterized protein); CP532_1513 (Uncharacterized protein); CP532_3524 (Ubiquitin-like domain-containing protein); CP532_1475 (Uncharacterized protein); CP532_5164 (N-acetyltransferase domain-containing protein); CP532_4582 (Uncharacterized protein); CP532_6447 (Zn(2)-C6 fungal-type domain-containing protein); CP532_5924 (Clr2 domain-containing protein); CP532_1932 (Uncharacterized protein); CP532_6899 (Uncharacterized protein); CP532_1253 (Uncharacterized protein); CP532_6431 (Uncharacterized protein); CP532_6538 (Uncharacterized protein); CP532_2788 (C2H2-type domain-containing protein); CP532_6425 (Uncharacterized protein); CP532_6319 (Uncharacterized protein); CP532_4326 (C2H2-type domain-containing protein); CP532_2786 (Uncharacterized protein); CP532_5533 (Uncharacterized protein); CP532_2247 (Uncharacterized protein); CP532_6215 (Uncharacterized protein); CP532_6682 (Uncharacterized protein)
Mostly uncharacterized, incl. Rad60/SUMO-like domain, and E3 ligase, CCCH-type zinc finger: CP532_0405 (C3H1-type domain-containing protein); CP532_6031 (Uncharacterized protein); CP532_5187 (Uncharacterized protein); CP532_6556 (Chromo domain-containing protein); CP532_4789 (Uncharacterized protein); CP532_3524 (Ubiquitin-like domain-containing protein); CP532_1475 (Uncharacterized protein); CP532_4582 (Uncharacterized protein); CP532_6447 (Zn(2)-C6 fungal-type domain-containing protein); CP532_5924 (Clr2 domain-containing protein); CP532_1932 (Uncharacterized protein); CP532_6431 (Uncharacterized protein); CP532_6538 (Uncharacterized protein); CP532_2788 (C2H2-type domain-containing protein); CP532_6319 (Uncharacterized protein); CP532_4326 (C2H2-type domain-containing protein); CP532_5533 (Uncharacterized protein); CP532_6215 (Uncharacterized protein)
Mostly uncharacterized, incl. E3 ligase, CCCH-type zinc finger, and Cytoskeletal anchor activity: CP532_0405 (C3H1-type domain-containing protein); CP532_6031 (Uncharacterized protein); CP532_4789 (Uncharacterized protein); CP532_1475 (Uncharacterized protein); CP532_5924 (Clr2 domain-containing protein); CP532_1932 (Uncharacterized protein); CP532_6431 (Uncharacterized protein); CP532_6538 (Uncharacterized protein); CP532_2788 (C2H2-type domain-containing protein); CP532_6319 (Uncharacterized protein); CP532_5533 (Uncharacterized protein)
Mixed, incl. E3 ligase, CCCH-type zinc finger, and Cytoskeletal anchor activity: CP532_0405 (C3H1-type domain-containing protein); CP532_5924 (Clr2 domain-containing protein); CP532_1932 (Uncharacterized protein); CP532_6319 (Uncharacterized protein); CP532_5533 (Uncharacterized protein)
Mixed, incl. Heparan sulfate/heparin (HS-GAG) metabolism, and Fungal transcription factor: CP532_6031 (Uncharacterized protein); CP532_1475 (Uncharacterized protein); CP532_6431 (Uncharacterized protein); CP532_6538 (Uncharacterized protein); CP532_2788 (C2H2-type domain-containing protein)
Mixed, incl. Degradation of the extracellular matrix, and Chromo/chromo shadow domain: CP532_5187 (Uncharacterized protein); CP532_6556 (Chromo domain-containing protein); CP532_4582 (Uncharacterized protein); CP532_4326 (C2H2-type domain-containing protein); CP532_6215 (Uncharacterized protein)
Mixed, incl. Ion homeostasis, and Acetyltransferase (GNAT) family: CP532_5164 (N-acetyltransferase domain-containing protein); CP532_6899 (Uncharacterized protein); CP532_1253 (Uncharacterized protein); CP532_2786 (Uncharacterized protein); CP532_2247 (Uncharacterized protein); CP532_6682 (Uncharacterized protein)
Mostly uncharacterized, incl. Fungal specific transcription factor domain , and Double-stranded RNA binding motif: CP532_2680 (Uncharacterized protein); CP532_2026 (Uncharacterized protein); CP532_0848 (ECM11 domain-containing protein); CP532_4440 (Uncharacterized protein); CP532_4957 (Uncharacterized protein); CP532_5344 (Uncharacterized protein); CP532_0047 (Uncharacterized protein); CP532_6038 (Uncharacterized protein); CP532_4823 (Uncharacterized protein); CP532_1498 (DRBM domain-containing protein); CP532_4884 (Uncharacterized protein); CP532_4915 (Uncharacterized protein); CP532_4911 (Uncharacterized protein); CP532_0815 (Uncharacterized protein); CP532_4318 (Chromo domain-containing protein); CP532_6321 (Uncharacterized protein); CP532_1638 (Uncharacterized protein); CP532_4005 (Zn(2)-C6 fungal-type domain-containing protein); CP532_2462 (Uncharacterized protein); CP532_1717 (C2H2-type domain-containing protein); CP532_4170 (Uncharacterized protein); CP532_2493 (Uncharacterized protein); CP532_5633 (Uncharacterized protein); CP532_6202 (Uncharacterized protein); CP532_6193 (Uncharacterized protein); CP532_5256 (Uncharacterized protein); CP532_5552 (Uncharacterized protein); CP532_5583 (Uncharacterized protein); CP532_0523 (Uncharacterized protein)
Mostly uncharacterized, incl. Fungal specific transcription factor domain , and Amoebiasis: CP532_2680 (Uncharacterized protein); CP532_4957 (Uncharacterized protein); CP532_5344 (Uncharacterized protein); CP532_6038 (Uncharacterized protein); CP532_4823 (Uncharacterized protein); CP532_4884 (Uncharacterized protein); CP532_4915 (Uncharacterized protein); CP532_4911 (Uncharacterized protein); CP532_0815 (Uncharacterized protein); CP532_4318 (Chromo domain-containing protein); CP532_6321 (Uncharacterized protein); CP532_1638 (Uncharacterized protein); CP532_4005 (Zn(2)-C6 fungal-type domain-containing protein); CP532_2462 (Uncharacterized protein); CP532_1717 (C2H2-type domain-containing protein); CP532_4170 (Uncharacterized protein); CP532_6193 (Uncharacterized protein); CP532_5256 (Uncharacterized protein); CP532_5583 (Uncharacterized protein); CP532_0523 (Uncharacterized protein)
Mixed, incl. Fungal specific transcription factor domain , and Amoebiasis: CP532_2680 (Uncharacterized protein); CP532_5344 (Uncharacterized protein); CP532_4884 (Uncharacterized protein); CP532_4911 (Uncharacterized protein); CP532_0815 (Uncharacterized protein); CP532_4318 (Chromo domain-containing protein); CP532_6321 (Uncharacterized protein); CP532_1638 (Uncharacterized protein); CP532_4005 (Zn(2)-C6 fungal-type domain-containing protein); CP532_2462 (Uncharacterized protein); CP532_1717 (C2H2-type domain-containing protein); CP532_4170 (Uncharacterized protein); CP532_6193 (Uncharacterized protein); CP532_5256 (Uncharacterized protein); CP532_0523 (Uncharacterized protein)
Mixed, incl. Chromo/chromo shadow domain, and Fungal specific transcription factor domain: CP532_4884 (Uncharacterized protein); CP532_4318 (Chromo domain-containing protein); CP532_2462 (Uncharacterized protein); CP532_1717 (C2H2-type domain-containing protein); CP532_4170 (Uncharacterized protein); CP532_5256 (Uncharacterized protein)
Mixed, incl. Fungal specific transcription factor domain , and Lysine degradation: CP532_5344 (Uncharacterized protein); CP532_6321 (Uncharacterized protein); CP532_1638 (Uncharacterized protein); CP532_4005 (Zn(2)-C6 fungal-type domain-containing protein); CP532_6193 (Uncharacterized protein)
Mixed, incl. Anchoring of the basal body to the plasma membrane, and Monobactam biosynthesis: CP532_4957 (Uncharacterized protein); CP532_6038 (Uncharacterized protein); CP532_4823 (Uncharacterized protein); CP532_4915 (Uncharacterized protein); CP532_5583 (Uncharacterized protein)
Mixed, incl. Regulation of histone ubiquitination, and Mitochondrial magnesium ion transmembrane transport: CP532_2026 (Uncharacterized protein); CP532_0848 (ECM11 domain-containing protein); CP532_4440 (Uncharacterized protein); CP532_2493 (Uncharacterized protein); CP532_5633 (Uncharacterized protein); CP532_6202 (Uncharacterized protein)
Mostly uncharacterized, incl. Btz domain, and Chromatin-protein adaptor: CP532_1218 (C2H2-type domain-containing protein); CP532_6101 (Zn(2)-C6 fungal-type domain-containing protein); CP532_1210 (Uncharacterized protein); CP532_3083 (GAR domain-containing protein); CP532_3329 (Uncharacterized protein); CP532_6072 (Uncharacterized protein); CP532_3702 (WW domain-containing protein); CP532_6330 (Btz domain-containing protein); CP532_4703 (Uncharacterized protein); CP532_6001 (Uncharacterized protein); CP532_3518 (Uncharacterized protein); CP532_2534 (Zn(2)-C6 fungal-type domain-containing protein); CP532_3599 (Uncharacterized protein); CP532_5765 (Uncharacterized protein); CP532_2360 (Uncharacterized protein); CP532_3560 (Uncharacterized protein); CP532_2524 (Uncharacterized protein); CP532_2970 (Uncharacterized protein); CP532_5687 (Uncharacterized protein); CP532_3390 (Uncharacterized protein); CP532_2199 (Uncharacterized protein); CP532_5060 (Uncharacterized protein)
Mostly uncharacterized, incl. Btz domain, and Zinc binding protein Ecl1/2/3: CP532_1218 (C2H2-type domain-containing protein); CP532_6101 (Zn(2)-C6 fungal-type domain-containing protein); CP532_1210 (Uncharacterized protein); CP532_3083 (GAR domain-containing protein); CP532_3329 (Uncharacterized protein); CP532_3702 (WW domain-containing protein); CP532_6330 (Btz domain-containing protein); CP532_4703 (Uncharacterized protein); CP532_6001 (Uncharacterized protein); CP532_3518 (Uncharacterized protein); CP532_3599 (Uncharacterized protein); CP532_2360 (Uncharacterized protein); CP532_3560 (Uncharacterized protein); CP532_2970 (Uncharacterized protein); CP532_5687 (Uncharacterized protein); CP532_2199 (Uncharacterized protein); CP532_5060 (Uncharacterized protein)
Mostly uncharacterized, incl. Btz domain, and PhoD-like phosphatase: CP532_1218 (C2H2-type domain-containing protein); CP532_6101 (Zn(2)-C6 fungal-type domain-containing protein); CP532_3083 (GAR domain-containing protein); CP532_3702 (WW domain-containing protein); CP532_6330 (Btz domain-containing protein); CP532_4703 (Uncharacterized protein); CP532_3599 (Uncharacterized protein); CP532_2360 (Uncharacterized protein); CP532_3560 (Uncharacterized protein); CP532_2970 (Uncharacterized protein); CP532_5687 (Uncharacterized protein)
Mixed, incl. Btz domain, and Positive regulation of cell growth: CP532_6101 (Zn(2)-C6 fungal-type domain-containing protein); CP532_3083 (GAR domain-containing protein); CP532_6330 (Btz domain-containing protein); CP532_4703 (Uncharacterized protein); CP532_2360 (Uncharacterized protein)
Mixed, incl. Zinc binding protein Ecl1/2/3, and Phosphatidylinositol signaling system: CP532_1210 (Uncharacterized protein); CP532_3329 (Uncharacterized protein); CP532_6001 (Uncharacterized protein); CP532_2199 (Uncharacterized protein); CP532_5060 (Uncharacterized protein)
Ras GTPase-activating protein, and G protein activity: CP532_4331 (Ras-GAP domain-containing protein); CP532_4653 (C2 domain-containing protein); CP532_6389 (Ras-GAP domain-containing protein); CP532_7002 (Uncharacterized protein); CP532_6582 (Uncharacterized protein)
Mixed, incl. Oxysterol-binding protein, and Anoctamin: CP532_6328 (Uncharacterized protein); CP532_0468 (Putative subtilisin-like protease); CP532_0391 (Uncharacterized protein); CP532_4485 (Uncharacterized protein); CP532_4466 (ATP-grasp domain-containing protein); CP532_2408 (MSP domain-containing protein); CP532_2147 (Uncharacterized protein); CP532_0961 (Uncharacterized protein); CP532_3283 (Uncharacterized protein); CP532_5683 (Uncharacterized protein); CP532_2076 (Uncharacterized protein); CP532_4640 (Uncharacterized protein); CP532_3892 (CRAL-TRIO domain-containing protein); CP532_6289 (Uncharacterized protein); CP532_4917 (Uncharacterized protein); CP532_1008 (MFS domain-containing protein); CP532_2391 (Uncharacterized protein); CP532_5769 (PH domain-containing protein); CP532_2813 (Uncharacterized protein); CP532_2211 (Protein BTN); CP532_1144 (Uncharacterized protein); CP532_0505 (Uncharacterized protein)
Mixed, incl. Oxysterol-binding protein, and Anoctamin: CP532_6328 (Uncharacterized protein); CP532_0468 (Putative subtilisin-like protease); CP532_4485 (Uncharacterized protein); CP532_2408 (MSP domain-containing protein); CP532_0961 (Uncharacterized protein); CP532_3283 (Uncharacterized protein); CP532_5683 (Uncharacterized protein); CP532_2076 (Uncharacterized protein); CP532_3892 (CRAL-TRIO domain-containing protein); CP532_4917 (Uncharacterized protein); CP532_1008 (MFS domain-containing protein); CP532_2391 (Uncharacterized protein); CP532_5769 (PH domain-containing protein); CP532_2813 (Uncharacterized protein); CP532_2211 (Protein BTN); CP532_1144 (Uncharacterized protein); CP532_0505 (Uncharacterized protein)
Mixed, incl. Oxysterol-binding protein, and Anoctamin: CP532_2408 (MSP domain-containing protein); CP532_0961 (Uncharacterized protein); CP532_3283 (Uncharacterized protein); CP532_5683 (Uncharacterized protein); CP532_2076 (Uncharacterized protein); CP532_3892 (CRAL-TRIO domain-containing protein); CP532_4917 (Uncharacterized protein); CP532_2391 (Uncharacterized protein); CP532_5769 (PH domain-containing protein); CP532_2813 (Uncharacterized protein); CP532_1144 (Uncharacterized protein); CP532_0505 (Uncharacterized protein)
Oxysterol-binding protein, and Phosphatidylinositol transfer activity: CP532_2408 (MSP domain-containing protein); CP532_3283 (Uncharacterized protein); CP532_3892 (CRAL-TRIO domain-containing protein); CP532_5769 (PH domain-containing protein); CP532_2813 (Uncharacterized protein); CP532_0505 (Uncharacterized protein)
Haemolysin-III related, and Class I-like SAM-dependent O-methyltransferase: CP532_0391 (Uncharacterized protein); CP532_4466 (ATP-grasp domain-containing protein); CP532_2147 (Uncharacterized protein); CP532_4640 (Uncharacterized protein); CP532_6289 (Uncharacterized protein)
Mixed, incl. Regulation of mRNA processing, and Mitotic spindle assembly: CP532_1374 (Uncharacterized protein); CP532_0938 (Protein kinase domain-containing protein); CP532_0117 (Uncharacterized protein); CP532_3072 (Protein kinase domain-containing protein); CP532_0407 (Protein kinase domain-containing protein); CP532_0208 (Protein kinase domain-containing protein); CP532_3263 (Uncharacterized protein); CP532_1364 (SAS4 domain-containing protein); CP532_1522 (Uncharacterized protein); CP532_4742 (Uncharacterized protein); CP532_2868 (Uncharacterized protein); CP532_5682 (Helo_like_N domain-containing protein); CP532_2857 (Uncharacterized protein); CP532_5167 (Flavin_Reduct domain-containing protein); CP532_4977 (Protein kinase domain-containing protein); CP532_3218 (GST N-terminal domain-containing protein); CP532_5382 (Uncharacterized protein); CP532_4288 (Uncharacterized protein); CP532_1076 (Protein kinase domain-containing protein); CP532_4207 (Uncharacterized protein); CP532_5173 (Protein kinase domain-containing protein); CP532_5980 (Protein kinase domain-containing protein); CP532_1848 (Uncharacterized protein); CP532_3777 (Uncharacterized protein); CP532_3801 (MMtag domain-containing protein); CP532_6626 (Protein kinase domain-containing protein); CP532_5515 (Protein kinase domain-containing protein); CP532_3935 (Protein kinase domain-containing protein); CP532_0528 (Uncharacterized protein); CP532_6196 (Uncharacterized protein); CP532_5440 (PH domain-containing protein); CP532_0613 (Uncharacterized protein)
Regulation of mRNA processing, and MWP complex: CP532_0938 (Protein kinase domain-containing protein); CP532_3072 (Protein kinase domain-containing protein); CP532_0407 (Protein kinase domain-containing protein); CP532_0208 (Protein kinase domain-containing protein); CP532_3263 (Uncharacterized protein); CP532_1522 (Uncharacterized protein); CP532_2868 (Uncharacterized protein); CP532_5682 (Helo_like_N domain-containing protein); CP532_2857 (Uncharacterized protein); CP532_5167 (Flavin_Reduct domain-containing protein); CP532_4977 (Protein kinase domain-containing protein); CP532_3218 (GST N-terminal domain-containing protein); CP532_4288 (Uncharacterized protein); CP532_1076 (Protein kinase domain-containing protein); CP532_4207 (Uncharacterized protein); CP532_5173 (Protein kinase domain-containing protein); CP532_3801 (MMtag domain-containing protein); CP532_6626 (Protein kinase domain-containing protein); CP532_5515 (Protein kinase domain-containing protein); CP532_3935 (Protein kinase domain-containing protein); CP532_0528 (Uncharacterized protein); CP532_5440 (PH domain-containing protein); CP532_0613 (Uncharacterized protein)
Regulation of mRNA processing, and Legionellosis: CP532_0938 (Protein kinase domain-containing protein); CP532_3072 (Protein kinase domain-containing protein); CP532_0407 (Protein kinase domain-containing protein); CP532_0208 (Protein kinase domain-containing protein); CP532_3263 (Uncharacterized protein); CP532_2868 (Uncharacterized protein); CP532_5682 (Helo_like_N domain-containing protein); CP532_2857 (Uncharacterized protein); CP532_5167 (Flavin_Reduct domain-containing protein); CP532_3218 (GST N-terminal domain-containing protein); CP532_1076 (Protein kinase domain-containing protein); CP532_5173 (Protein kinase domain-containing protein); CP532_3801 (MMtag domain-containing protein); CP532_6626 (Protein kinase domain-containing protein); CP532_5515 (Protein kinase domain-containing protein); CP532_0528 (Uncharacterized protein); CP532_5440 (PH domain-containing protein); CP532_0613 (Uncharacterized protein)
Mixed, incl. Regulation of protein import into nucleus, and Lipopolysaccharide kinase (Kdo/WaaP) family: CP532_0938 (Protein kinase domain-containing protein); CP532_3072 (Protein kinase domain-containing protein); CP532_0208 (Protein kinase domain-containing protein); CP532_5167 (Flavin_Reduct domain-containing protein); CP532_1076 (Protein kinase domain-containing protein); CP532_5173 (Protein kinase domain-containing protein); CP532_5515 (Protein kinase domain-containing protein)
Mixed, incl. P-body assembly, and Domain of unknown function DUF6594: CP532_3263 (Uncharacterized protein); CP532_2868 (Uncharacterized protein); CP532_2857 (Uncharacterized protein); CP532_3218 (GST N-terminal domain-containing protein); CP532_0528 (Uncharacterized protein); CP532_5440 (PH domain-containing protein)
Mixed, incl. Spindle pole body anchor activity, and IQ motif, EF-hand binding site: CP532_1374 (Uncharacterized protein); CP532_1364 (SAS4 domain-containing protein); CP532_4742 (Uncharacterized protein); CP532_5382 (Uncharacterized protein); CP532_3777 (Uncharacterized protein)
Mixed, incl. Endosomal Sorting Complex Required For Transport (ESCRT), and Multivesicular body sorting pathway: CP532_6443 (Autophagy-related protein 13); CP532_6861 (Uncharacterized protein); CP532_4846 (Calpain catalytic domain-containing protein); CP532_0048 (Uncharacterized protein); CP532_6102 (Putative aspartyl protease); CP532_2742 (BRO1 domain-containing protein); CP532_0469 (Putative aspartyl protease); CP532_0045 (Uncharacterized protein); CP532_3084 (Uncharacterized protein); CP532_3640 (Uncharacterized protein); CP532_0418 (Uncharacterized protein); CP532_2062 (Uncharacterized protein); CP532_6903 (Uncharacterized protein); CP532_3875 (Uncharacterized protein); CP532_0140 (Uncharacterized protein); CP532_3557 (Uncharacterized protein); CP532_4458 (Calpain catalytic domain-containing protein); CP532_5097 (Vacuolar-sorting protein SNF8); CP532_5761 (Uncharacterized protein); CP532_2154 (Arrestin_C domain-containing protein); CP532_6739 (C3H1-type domain-containing protein); CP532_5238 (Uncharacterized protein); CP532_6711 (BRO1 domain-containing protein); CP532_3893 (MPN domain-containing protein); CP532_1563 (Uncharacterized protein); CP532_5539 (Vacuolar protein sorting-associated protein 28); CP532_0794 (Uncharacterized protein); CP532_6724 (Uncharacterized protein); CP532_4641 (GLUE N-terminal domain-containing protein); CP532_3611 (Uncharacterized protein); CP532_5302 (Uncharacterized protein); CP532_5042 (ARID domain-containing protein); CP532_5322 (Vacuolar protein sorting-associated protein 27); CP532_0629 (Uncharacterized protein); CP532_5881 (AAA domain-containing protein); CP532_4000 (Uncharacterized protein); CP532_5467 (Uncharacterized protein)
Endosomal Sorting Complex Required For Transport (ESCRT), and Multivesicular body sorting pathway: CP532_6443 (Autophagy-related protein 13); CP532_2742 (BRO1 domain-containing protein); CP532_0045 (Uncharacterized protein); CP532_3640 (Uncharacterized protein); CP532_0418 (Uncharacterized protein); CP532_2062 (Uncharacterized protein); CP532_6903 (Uncharacterized protein); CP532_3875 (Uncharacterized protein); CP532_0140 (Uncharacterized protein); CP532_5097 (Vacuolar-sorting protein SNF8); CP532_5761 (Uncharacterized protein); CP532_5238 (Uncharacterized protein); CP532_3893 (MPN domain-containing protein); CP532_1563 (Uncharacterized protein); CP532_5539 (Vacuolar protein sorting-associated protein 28); CP532_0794 (Uncharacterized protein); CP532_4641 (GLUE N-terminal domain-containing protein); CP532_3611 (Uncharacterized protein); CP532_5302 (Uncharacterized protein); CP532_5042 (ARID domain-containing protein); CP532_5322 (Vacuolar protein sorting-associated protein 27); CP532_5881 (AAA domain-containing protein); CP532_5467 (Uncharacterized protein)
Snf7 family, and MIT domain: CP532_3640 (Uncharacterized protein); CP532_0418 (Uncharacterized protein); CP532_6903 (Uncharacterized protein); CP532_3875 (Uncharacterized protein); CP532_0140 (Uncharacterized protein); CP532_5761 (Uncharacterized protein); CP532_1563 (Uncharacterized protein); CP532_3611 (Uncharacterized protein); CP532_5881 (AAA domain-containing protein); CP532_5467 (Uncharacterized protein)
Snf7: CP532_6903 (Uncharacterized protein); CP532_0140 (Uncharacterized protein); CP532_5761 (Uncharacterized protein); CP532_1563 (Uncharacterized protein); CP532_3611 (Uncharacterized protein)
Mixed, incl. G protein-coupled receptor signaling pathway, and Aquaporin-mediated transport: CP532_5004 (WD_REPEATS_REGION domain-containing protein); CP532_6873 (Uncharacterized protein); CP532_3681 (Uncharacterized protein); CP532_4400 (Uncharacterized protein); CP532_5912 (Uncharacterized protein); CP532_2392 (G_PROTEIN_RECEP_F2_4 domain-containing protein); CP532_6368 (Lysophospholipase NTE1); CP532_4244 (Uncharacterized protein); CP532_3261 (Uncharacterized protein); CP532_5077 (FAR1 domain-containing protein); CP532_4975 (Uncharacterized protein); CP532_3411 (Uncharacterized protein); CP532_2169 (Uncharacterized protein); CP532_1843 (Uncharacterized protein); CP532_1798 (Uncharacterized protein); CP532_1649 (CFEM domain-containing protein); CP532_6112 (Uncharacterized protein); CP532_4268 (Uncharacterized protein); CP532_5471 (Git3 domain-containing protein)
Endosomal Sorting Complex Required For Transport (ESCRT), and GAT domain: CP532_6443 (Autophagy-related protein 13); CP532_2062 (Uncharacterized protein); CP532_5097 (Vacuolar-sorting protein SNF8); CP532_5238 (Uncharacterized protein); CP532_3893 (MPN domain-containing protein); CP532_5539 (Vacuolar protein sorting-associated protein 28); CP532_0794 (Uncharacterized protein); CP532_4641 (GLUE N-terminal domain-containing protein); CP532_5302 (Uncharacterized protein); CP532_5042 (ARID domain-containing protein); CP532_5322 (Vacuolar protein sorting-associated protein 27)
ESCRT II complex, and ESCRT assembly domain: CP532_2062 (Uncharacterized protein); CP532_5097 (Vacuolar-sorting protein SNF8); CP532_5238 (Uncharacterized protein); CP532_5539 (Vacuolar protein sorting-associated protein 28); CP532_0794 (Uncharacterized protein); CP532_4641 (GLUE N-terminal domain-containing protein)
Mixed, incl. cAMP-dependent protein kinase activity, and cAMP metabolic process: CP532_6873 (Uncharacterized protein); CP532_6368 (Lysophospholipase NTE1); CP532_3261 (Uncharacterized protein); CP532_3411 (Uncharacterized protein); CP532_1843 (Uncharacterized protein); CP532_1798 (Uncharacterized protein); CP532_6112 (Uncharacterized protein)
Mixed, incl. Cellular response to pH, and Aspergillopepsin-like catalytic domain: CP532_6861 (Uncharacterized protein); CP532_0048 (Uncharacterized protein); CP532_6102 (Putative aspartyl protease); CP532_0469 (Putative aspartyl protease); CP532_3084 (Uncharacterized protein); CP532_4458 (Calpain catalytic domain-containing protein); CP532_2154 (Arrestin_C domain-containing protein); CP532_6711 (BRO1 domain-containing protein); CP532_0629 (Uncharacterized protein); CP532_4000 (Uncharacterized protein)
